One subsystem of EMBL GEMs Hyphomicrobium sulfonivorans WDL6, a genome-scale metabolic model of Hyphomicrobium sulfonivorans WDL6: 14 reactions and 1 gene.
The model file names no subsystems; reactions are grouped by the subsystem or pathway that their identifiers have in BiGG, VMH, KEGG or MetaCyc, so a group may be only a fragment of its pathway.

1. DPHAPC100
   CoA + C10:0-Medium-chain length Polyhydroxyalkanoate. → (R)-Hydroxydecanoyl-CoA + Medium-chain length Polyhydroxyalkanoate growing.  (cytosol)

2. PHAPC100
   (R)-Hydroxydecanoyl-CoA + Medium-chain length Polyhydroxyalkanoate growing. → CoA + C10:0-Medium-chain length Polyhydroxyalkanoate.  (cytosol)
   Genes: WP_083509629.1

3. PHAPC120
   (R)-3-Hydroxydodecanoyl-CoA + Medium-chain length Polyhydroxyalkanoate growing. → CoA + C12:0-Medium-chain length Polyhydroxyalkanoate.  (cytosol)
   Genes: WP_083509629.1

4. DPHAPC120
   CoA + C12:0-Medium-chain length Polyhydroxyalkanoate. → (R)-3-Hydroxydodecanoyl-CoA + Medium-chain length Polyhydroxyalkanoate growing.  (cytosol)

5. PHAPC121
   (R)-Hydroxydodecanoyl-5-en-CoA + Medium-chain length Polyhydroxyalkanoate growing. → CoA + C12:1-Medium-chain length Polyhydroxyalkanoate.  (cytosol)
   Genes: WP_083509629.1

6. DPHAPC121
   CoA + C12:1-Medium-chain length Polyhydroxyalkanoate. → (R)-Hydroxydodecanoyl-5-en-CoA + Medium-chain length Polyhydroxyalkanoate growing.  (cytosol)

7. PHAPC140
   (R)-3-hydroxytetradecanoyl-coa + Medium-chain length Polyhydroxyalkanoate growing. → CoA + C14:0-Medium-chain length Polyhydroxyalkanoate.  (cytosol)
   Genes: WP_083509629.1

8. DPHAPC140
   CoA + C14:0-Medium-chain length Polyhydroxyalkanoate. → (R)-3-hydroxytetradecanoyl-coa + Medium-chain length Polyhydroxyalkanoate growing.  (cytosol)

9. PHAPC141
   (R)-3-hydroxy-cis-myristol-7-eoyl-CoA + Medium-chain length Polyhydroxyalkanoate growing. → CoA + C14:1-Medium-chain length Polyhydroxyalkanoate.  (cytosol)
   Genes: WP_083509629.1

10. DPHAPC141
   CoA + C14:1-Medium-chain length Polyhydroxyalkanoate. → (R)-3-hydroxy-cis-myristol-7-eoyl-CoA + Medium-chain length Polyhydroxyalkanoate growing.  (cytosol)

11. PHAPC60
   (R)-Hydroxyhexanoyl-CoA + Medium-chain length Polyhydroxyalkanoate growing. → CoA + C6:0-Medium-chain length Polyhydroxyalkanoate  (cytosol)
   Genes: WP_083509629.1

12. DPHAPC60
   CoA + C6:0-Medium-chain length Polyhydroxyalkanoate → (R)-Hydroxyhexanoyl-CoA + Medium-chain length Polyhydroxyalkanoate growing.  (cytosol)

13. PHAPC80
   (R)-Hydroxyoctanoyl-CoA + Medium-chain length Polyhydroxyalkanoate growing. → CoA + C8:0-Medium-chain length Polyhydroxyalkanoate.  (cytosol)
   Genes: WP_083509629.1

14. DPHAPC80
   CoA + C8:0-Medium-chain length Polyhydroxyalkanoate. → (R)-Hydroxyoctanoyl-CoA + Medium-chain length Polyhydroxyalkanoate growing.  (cytosol)

Subsystem: PHAs Metabolism